Pathway: Benzoate degradation - Streptomyces gilvosporeus
KEGG pathway sgv00362
Organism: Streptomyces gilvosporeus (Prokaryotes > Bacteria > Actinomycetota > Streptomyces)
Genes are placed on KEGG's reference pathway by orthology. The organism may not use every step.
Class: Metabolism > Xenobiotics biodegradation and metabolism

Catechol ortho-cleavage, catechol => 3-oxoadipate (module M00568, partly present):
Step 1: Catechol => cis,cis-Muconate. Reaction R00817. No gene is listed for this step.
Step 2: cis,cis-Muconate <=> (S)-5-Oxo-2,5-dihydrofuran-2-acetate (R06989, EC 5.5.1.1). Catalysed by muconate cycloisomerase: B1H19_35600.
Step 3: (S)-5-Oxo-2,5-dihydrofuran-2-acetate <=> 2-Oxo-2,3-dihydrofuran-5-acetate. Reaction R06990. No gene is listed for this step.
Step 4: 2-Oxo-2,3-dihydrofuran-5-acetate => 3-Oxoadipate. 2-Oxo-2,3-dihydrofuran-5-acetate + H2O <=> 3-Oxoadipate (R02991, EC 3.1.1.24). Catalysed by 3-oxoadipate enol-lactonase / 4-carboxymuconolactone decarboxylase: B1H19_32085.

Further reactions:
* Cyclohexane-1-carboxylate => trans-4-Hydroxycyclohexanecarboxylate. Cyclohexane-1-carboxylate + 2 Reduced ferredoxin + Oxygen + 2 H+ <=> trans-4-Hydroxycyclohexanecarboxylate + 2 Oxidized ferredoxin + H2O (R13327, EC 1.14.15.40). Catalysed by 3-phenylpropionate/trans-cinnamate dioxygenase ferredoxin reductase component: B1H19_14290, B1H19_08105, B1H19_12460, B1H19_05275, B1H19_00790.
* 2-Hydroxymuconate <=> gamma-Oxalocrotonate (R03966, EC 5.3.2.6). Catalysed by 4-oxalocrotonate tautomerase: B1H19_31875.
* 3-Oxoadipyl-CoA => Succinyl-CoA + Acetyl-CoA. Succinyl-CoA + Acetyl-CoA <=> CoA + 3-Oxoadipyl-CoA (R00829, EC 2.3.1.16). Catalysed by acetyl-CoA acyltransferase: B1H19_30500, B1H19_13395.
* 2-Carboxy-2,5-dihydro-5-oxofuran-2-acetate <=> 2-Oxo-2,3-dihydrofuran-5-acetate. 2-Carboxy-2,5-dihydro-5-oxofuran-2-acetate <=> 2-Oxo-2,3-dihydrofuran-5-acetate + CO2 (R03470, EC 4.1.1.44). Catalysed by 3-oxoadipate enol-lactonase / 4-carboxymuconolactone decarboxylase: B1H19_32085.
* 4-Hydroxybenzoate <=> 3,4-Dihydroxybenzoate. 4-Hydroxybenzoate + Oxygen + NADPH + H+ <=> 3,4-Dihydroxybenzoate + NADP+ + H2O (R01298, EC 1.14.13.2). Catalysed by p-hydroxybenzoate 3-monooxygenase: B1H19_06900.
* 3-Hydroxypimeloyl-CoA => 3-Oxopimeloyl-CoA. 3-Hydroxypimeloyl-CoA + NAD+ <=> 3-Oxopimeloyl-CoA + NADH + H+ (R05305, EC 1.1.1.35). Catalysed by 3-hydroxyacyl-CoA dehydrogenase / enoyl-CoA hydratase / 3-hydroxybutyryl-CoA epimerase: B1H19_34205.
* 3-Oxopimeloyl-CoA => Glutaryl-CoA. 3-Oxopimeloyl-CoA + CoA <=> Glutaryl-CoA + Acetyl-CoA (R05586, EC 2.3.1.16). Catalysed by acetyl-CoA acyltransferase: B1H19_30500, B1H19_13395.
* Glutaryl-CoA => Crotonoyl-CoA. Glutaryl-CoA + Electron-transferring flavoprotein <=> Crotonoyl-CoA + Reduced electron-transferring flavoprotein + CO2 (R02488, EC 1.3.8.6). Catalysed by glutaryl-CoA dehydrogenase: B1H19_10760.
* Crotonoyl-CoA => (S)-3-Hydroxybutanoyl-CoA. (S)-3-Hydroxybutanoyl-CoA <=> Crotonoyl-CoA + H2O (R03026, EC 4.2.1.17). Catalysed by enoyl-CoA hydratase: B1H19_27875; 3-hydroxyacyl-CoA dehydrogenase / enoyl-CoA hydratase / 3-hydroxybutyryl-CoA epimerase: B1H19_34205.
* (S)-3-Hydroxybutanoyl-CoA => Acetoacetyl-CoA. (S)-3-Hydroxybutanoyl-CoA + NADP+ <=> Acetoacetyl-CoA + NADPH + H+ (R01976, EC 1.1.1.157). Catalysed by 3-hydroxybutyryl-CoA dehydrogenase: B1H19_21060, B1H19_27580, B1H19_09910, B1H19_32480.
* Acetoacetyl-CoA => Acetyl-CoA. 2 Acetyl-CoA <=> CoA + Acetoacetyl-CoA (R00238, EC 2.3.1.16, 2.3.1.9). Catalysed by acetyl-CoA C-acetyltransferase: B1H19_13490, B1H19_27650, B1H19_37120, B1H19_07960, B1H19_17040, B1H19_34200; acetyl-CoA acyltransferase: B1H19_30500, B1H19_13395.
